LPS core biosynthesis in Candidatus Riesia pediculischaeffi

Class: Bacterial outer membrane biogenesis. Proteins placed by automatic annotation (unreviewed entries).

Member: D-sedoheptulose-7-phosphate isomerase (EC 5.3.1.28). Genes: gmhA (AOQ87_02355, A0A1V0HL49)
  2 D-sedoheptulose 7-phosphate = D-glycero-alpha-D-manno-heptose 7-phosphate + D-glycero-beta-D-manno-heptose 7-phosphate [RHEA:27489]
